CDP-diacylglycerol biosynthesis in Haematospirillum jordaniae

Class: Phospholipid metabolism. Proteins placed by automatic annotation (unreviewed entries).

Sub-pathway: CDP-diacylglycerol from sn-glycerol 3-phosphate
Step 3 of 3: phosphatidate cytidylyltransferase (EC 2.7.7.41). Genes: AY555_07775 (A0A143DGG1)
  a 1,2-diacyl-sn-glycero-3-phosphate + CTP + H(+) = a CDP-1,2-diacyl-sn-glycerol + diphosphate [RHEA:16229]
